Regulon: glysoja_011765 targets
Species: Glycine soja
Database: PlantRegMap
Method: promoter scan with the factor's binding motif, no further support

Genes with the motif in their promoter (650):
glysoja_003289, glysoja_017505, glysoja_012017, glysoja_001255, glysoja_030197, glysoja_013459, glysoja_040318, glysoja_001891, glysoja_012131, glysoja_043830, glysoja_006900, glysoja_025413, glysoja_024524, glysoja_006859, glysoja_036631, glysoja_031130, glysoja_021383, glysoja_034754, glysoja_047922, glysoja_040756, glysoja_028033, glysoja_037309, glysoja_010101, glysoja_031947, glysoja_026336,
glysoja_025669, glysoja_021824, glysoja_042162, glysoja_010577, glysoja_022864, glysoja_017622, glysoja_008954, glysoja_043151, glysoja_037616, glysoja_002680, glysoja_007055, glysoja_035445, glysoja_020381, glysoja_023653, glysoja_018706, glysoja_019754, glysoja_008887, glysoja_024026, glysoja_046231, glysoja_029729, glysoja_048813, glysoja_020598, glysoja_007041, glysoja_004416, glysoja_016131,
glysoja_025539, glysoja_026133, glysoja_044442, glysoja_041396, glysoja_005553, glysoja_031839, glysoja_048634, glysoja_011768, glysoja_014698, glysoja_014757, glysoja_044326, glysoja_020046, glysoja_048668, glysoja_029420, glysoja_006494, glysoja_019008, glysoja_041481, glysoja_000308, glysoja_022656, glysoja_005924, glysoja_049433, glysoja_045916, glysoja_050316, glysoja_046965, glysoja_032008,
glysoja_037347, glysoja_043298, glysoja_048692, glysoja_021559, glysoja_045647, glysoja_008351, glysoja_004465, glysoja_032310, glysoja_006942, glysoja_035024, glysoja_042333, glysoja_001123, glysoja_024211, glysoja_018895, glysoja_037204, glysoja_036385, glysoja_002957, glysoja_007812, glysoja_020653, glysoja_006187, glysoja_014602, glysoja_017347, glysoja_018795, glysoja_041901, glysoja_031875,
glysoja_032451, glysoja_007788, glysoja_006899, glysoja_007485, glysoja_023554, glysoja_019515, glysoja_044975, glysoja_042707, glysoja_040766, glysoja_021178, glysoja_039759, glysoja_022302, glysoja_011924, glysoja_050131, glysoja_036759, glysoja_038779, glysoja_042574, glysoja_030309, glysoja_016107, glysoja_048351, glysoja_005690, glysoja_043882, glysoja_016654, glysoja_045500, glysoja_021504,
glysoja_000287, glysoja_044373, glysoja_027312, glysoja_039688, glysoja_025402, glysoja_050036, glysoja_007937, glysoja_005159, glysoja_048340, glysoja_038692, glysoja_004176, glysoja_023951, glysoja_015314, glysoja_006008, glysoja_029223, glysoja_039232, glysoja_009310, glysoja_002966, glysoja_010882, glysoja_025729, glysoja_025922, glysoja_005900, glysoja_003895, glysoja_020025, glysoja_031921,
glysoja_008345, glysoja_019051, glysoja_001545, glysoja_023032, glysoja_022273, glysoja_014042, glysoja_013743, glysoja_036140, glysoja_012988, glysoja_049317, glysoja_047675, glysoja_006112, glysoja_024116, glysoja_046314, glysoja_033407, glysoja_046781, glysoja_009584, glysoja_032732, glysoja_037470, glysoja_033206, glysoja_019959, glysoja_017338, glysoja_036916, glysoja_012808, glysoja_009457,
glysoja_014372, glysoja_042276, glysoja_041606, glysoja_021368, glysoja_014101, glysoja_024770, glysoja_027020, glysoja_022197, glysoja_005989, glysoja_014141, glysoja_011893, glysoja_009653, glysoja_018484, glysoja_021281, glysoja_033478, glysoja_005377, glysoja_025967, glysoja_009532, glysoja_039847, glysoja_022901, glysoja_025921, glysoja_024012, glysoja_003003, glysoja_005211, glysoja_043645,
glysoja_024599, glysoja_038870, glysoja_028151, glysoja_045706, glysoja_018868, glysoja_047820, glysoja_023758, glysoja_049106, glysoja_023664, glysoja_032449, glysoja_012172, glysoja_022184, glysoja_028948, glysoja_037636, glysoja_008589, glysoja_018389, glysoja_002264, glysoja_015848, glysoja_029839, glysoja_018664, glysoja_038111, glysoja_025547, glysoja_031343, glysoja_016702, glysoja_029423,
glysoja_049297, glysoja_004001, glysoja_049027, glysoja_008743, glysoja_030370, glysoja_001043, glysoja_045300, glysoja_022196, glysoja_043886, glysoja_025675, glysoja_010726, glysoja_008282, glysoja_044525, glysoja_041354, glysoja_044816, glysoja_041191, glysoja_038670, glysoja_026947, glysoja_023352, glysoja_016946, glysoja_019305, glysoja_046448, glysoja_036963, glysoja_009311, glysoja_034549,
glysoja_008675, glysoja_042591, glysoja_037818, glysoja_003223, glysoja_003747, glysoja_024654, glysoja_022389, glysoja_031998, glysoja_018899, glysoja_043359, glysoja_005221, glysoja_046294, glysoja_003598, glysoja_010833, glysoja_007721, glysoja_015814, glysoja_030660, glysoja_049138, glysoja_030303, glysoja_025395, glysoja_047054, glysoja_008384, glysoja_009286, glysoja_047037, glysoja_007267,
glysoja_025514, glysoja_038290, glysoja_043982, glysoja_020604, glysoja_028316, glysoja_007295, glysoja_046523, glysoja_043330, glysoja_013654, glysoja_021875, glysoja_002898, glysoja_038613, glysoja_032311, glysoja_047960, glysoja_013934, glysoja_028592, glysoja_034523, glysoja_006075, glysoja_035187, glysoja_002871, glysoja_042918, glysoja_039911, glysoja_023757, glysoja_026980, glysoja_035143,
glysoja_025527, glysoja_041801, glysoja_030918, glysoja_030915, glysoja_028397, glysoja_009623, glysoja_044438, glysoja_047591, glysoja_029710, glysoja_031714, glysoja_023062, glysoja_035667, glysoja_003112, glysoja_022643, glysoja_026676, glysoja_002197, glysoja_042962, glysoja_045095, glysoja_047664, glysoja_049940, glysoja_017741, glysoja_031037, glysoja_032508, glysoja_036212, glysoja_028435,
glysoja_003620, glysoja_038221, glysoja_020143, glysoja_018259, glysoja_016877, glysoja_014477, glysoja_017426, glysoja_022091, glysoja_021879, glysoja_007146, glysoja_018613, glysoja_016969, glysoja_003754, glysoja_040711, glysoja_015574, glysoja_030662, glysoja_022599, glysoja_030076, glysoja_007885, glysoja_026553, glysoja_024998, glysoja_027499, glysoja_045108, glysoja_005131, glysoja_033843,
glysoja_047729, glysoja_010754, glysoja_040085, glysoja_009758, glysoja_039631, glysoja_049585, glysoja_034799, glysoja_039072, glysoja_035526, glysoja_009134, glysoja_043667, glysoja_006785, glysoja_049493, glysoja_025499, glysoja_025414, glysoja_006938, glysoja_049631, glysoja_038954, glysoja_028361, glysoja_010640, glysoja_013671, glysoja_016968, glysoja_017072, glysoja_010708, glysoja_037069,
glysoja_023333, glysoja_037337, glysoja_005228, glysoja_009879, glysoja_032094, glysoja_016799, glysoja_018575, glysoja_030377, glysoja_012044, glysoja_042266, glysoja_040146, glysoja_040352, glysoja_001626, glysoja_027725, glysoja_027676, glysoja_008687, glysoja_048200, glysoja_002942, glysoja_046108, glysoja_013105, glysoja_029294, glysoja_000466, glysoja_045868, glysoja_037100, glysoja_006472,
glysoja_014826, glysoja_048477, glysoja_030561, glysoja_016471, glysoja_030725, glysoja_004200, glysoja_000924, glysoja_041745, glysoja_039162, glysoja_049045, glysoja_014941, glysoja_007350, glysoja_027158, glysoja_048542, glysoja_012767, glysoja_021932, glysoja_042969, glysoja_009885, glysoja_016129, glysoja_004849, glysoja_033866, glysoja_047348, glysoja_025275, glysoja_033090, glysoja_046779,
glysoja_031854, glysoja_015756, glysoja_041718, glysoja_002799, glysoja_004186, glysoja_038952, glysoja_049118, glysoja_046812, glysoja_022067, glysoja_015088, glysoja_037478, glysoja_030173, glysoja_039234, glysoja_033957, glysoja_022423, glysoja_024903, glysoja_027971, glysoja_018848, glysoja_017504, glysoja_023569, glysoja_043961, glysoja_024347, glysoja_042353, glysoja_008982, glysoja_047840,
glysoja_023580, glysoja_037703, glysoja_030211, glysoja_001680, glysoja_050163, glysoja_045744, glysoja_026718, glysoja_000599, glysoja_011667, glysoja_045931, glysoja_043706, glysoja_039046, glysoja_046913, glysoja_046451, glysoja_024758, glysoja_048645, glysoja_038903, glysoja_038641, glysoja_005058, glysoja_021591, glysoja_037001, glysoja_045882, glysoja_020673, glysoja_047785, glysoja_026863,
glysoja_003682, glysoja_035633, glysoja_014545, glysoja_004315, glysoja_028525, glysoja_022167, glysoja_034124, glysoja_032465, glysoja_045076, glysoja_006498, glysoja_008822, glysoja_044993, glysoja_000353, glysoja_001644, glysoja_040235, glysoja_021421, glysoja_035292, glysoja_047808, glysoja_041249, glysoja_026909, glysoja_028402, glysoja_004998, glysoja_026660, glysoja_003214, glysoja_002392,
glysoja_013470, glysoja_008172, glysoja_026316, glysoja_023412, glysoja_006439, glysoja_025968, glysoja_041794, glysoja_050282, glysoja_031596, glysoja_035664, glysoja_021595, glysoja_040495, glysoja_022799, glysoja_001181, glysoja_046550, glysoja_040548, glysoja_022183, glysoja_005044, glysoja_022535, glysoja_049788, glysoja_050357, glysoja_007226, glysoja_003768, glysoja_045641, glysoja_027076,
glysoja_024405, glysoja_025388, glysoja_005182, glysoja_022337, glysoja_014494, glysoja_004534, glysoja_043234, glysoja_041708, glysoja_002711, glysoja_006499, glysoja_033683, glysoja_019394, glysoja_026168, glysoja_030916, glysoja_026739, glysoja_009367, glysoja_040210, glysoja_046841, glysoja_037197, glysoja_017244, glysoja_016894, glysoja_024377, glysoja_038668, glysoja_049701, glysoja_021054,
glysoja_022879, glysoja_048914, glysoja_037967, glysoja_043708, glysoja_038005, glysoja_027422, glysoja_046902, glysoja_034856, glysoja_039574, glysoja_001337, glysoja_021239, glysoja_038160, glysoja_022988, glysoja_031863, glysoja_025481, glysoja_020253, glysoja_025844, glysoja_026141, glysoja_047890, glysoja_014789, glysoja_033376, glysoja_038125, glysoja_018321, glysoja_006640, glysoja_043326,
glysoja_017665, glysoja_030902, glysoja_021022, glysoja_031215, glysoja_039829, glysoja_010206, glysoja_013737, glysoja_014285, glysoja_022751, glysoja_025115, glysoja_003318, glysoja_002594, glysoja_029086, glysoja_016277, glysoja_023873, glysoja_027249, glysoja_046974, glysoja_048111, glysoja_023112, glysoja_020842, glysoja_036286, glysoja_033388, glysoja_003745, glysoja_045587, glysoja_037822,
glysoja_001078, glysoja_010897, glysoja_049938, glysoja_040848, glysoja_045715, glysoja_015902, glysoja_003333, glysoja_001001, glysoja_020245, glysoja_048425, glysoja_002769, glysoja_013238, glysoja_010886, glysoja_005442, glysoja_042323, glysoja_021075, glysoja_024178, glysoja_025368, glysoja_034001, glysoja_000842, glysoja_009967, glysoja_018598, glysoja_001361, glysoja_017413, glysoja_005344,
glysoja_032509, glysoja_005848, glysoja_035788, glysoja_035229, glysoja_018427, glysoja_031684, glysoja_039501, glysoja_030217, glysoja_020633, glysoja_011704, glysoja_037767, glysoja_011476, glysoja_049836, glysoja_047933, glysoja_034782, glysoja_043067, glysoja_004341, glysoja_012573, glysoja_035912, glysoja_038144, glysoja_047182, glysoja_026530, glysoja_027846, glysoja_039217, glysoja_001902
